Porphyrin metabolism - Pseudarthrobacter sulfonivorans
KEGG pathway psul00860
Organism: Pseudarthrobacter sulfonivorans (Prokaryotes > Bacteria > Actinomycetota > Pseudarthrobacter)
The steps and any description are KEGG's general ones. This genome's genes are matched to them by orthology.
Class: Metabolism > Metabolism of cofactors and vitamins

[Siroheme biosynthesis, glutamyl-tRNA => siroheme (module M00846, complete in this genome)]
(1) L-Glutamyl-tRNA(Glu) => (S)-4-Amino-5-oxopentanoate. L-Glutamyl-tRNA(Glu) + NADPH + H+ <=> (S)-4-Amino-5-oxopentanoate + tRNA(Glu) + NADP+ (R04109, EC 1.2.1.70). Catalysed by glutamyl-tRNA reductase: AU252_17905.
(2) (S)-4-Amino-5-oxopentanoate => 5-Aminolevulinate. 5-Aminolevulinate <=> (S)-4-Amino-5-oxopentanoate (R02272, EC 5.4.3.8). Catalysed by glutamate-1-semialdehyde 2,1-aminomutase: AU252_17955.
(3) 5-Aminolevulinate => Porphobilinogen. 2 5-Aminolevulinate <=> Porphobilinogen + 2 H2O (R00036, EC 4.2.1.24). Catalysed by porphobilinogen synthase: AU252_17945.
(4) Porphobilinogen => Hydroxymethylbilane. 4 Porphobilinogen + H2O <=> Hydroxymethylbilane + 4 Ammonia (R00084, EC 2.5.1.61). Catalysed by hydroxymethylbilane synthase: AU252_17935.
(5) Hydroxymethylbilane => Uroporphyrinogen III. Hydroxymethylbilane <=> Uroporphyrinogen III + H2O (R03165, EC 4.2.1.75). Catalysed by uroporphyrinogen-III synthase: AU252_17940, AU252_03955.
(6) Uroporphyrinogen III => Precorrin 2. 2 S-Adenosyl-L-methionine + Uroporphyrinogen III <=> 2 S-Adenosyl-L-homocysteine + Precorrin 2 (R03194, EC 2.1.1.107). Catalysed by uroporphyrin-III C-methyltransferase / precorrin-2 dehydrogenase / sirohydrochlorin ferrochelatase: AU252_16065; uroporphyrin-III C-methyltransferase: AU252_03950.
(7) Precorrin 2 => Sirohydrochlorin. Precorrin 2 + NAD+ <=> Sirohydrochlorin + NADH + H+ (R03947, EC 1.3.1.76). Catalysed by uroporphyrin-III C-methyltransferase / precorrin-2 dehydrogenase / sirohydrochlorin ferrochelatase: AU252_16065.
(8) Sirohydrochlorin => Siroheme. Siroheme + 2 H+ <=> Fe2+ + Sirohydrochlorin (R02864, EC 4.99.1.4). Catalysed by uroporphyrin-III C-methyltransferase / precorrin-2 dehydrogenase / sirohydrochlorin ferrochelatase: AU252_16065.

[Heme biosynthesis, plants and bacteria, glutamate => heme (module M00121, partly present)]
(1) L-Glutamate => L-Glutamyl-tRNA(Glu). tRNA(Glu) + L-Glutamate + ATP <=> L-Glutamyl-tRNA(Glu) + Diphosphate + AMP (R05578, EC 6.1.1.17). Catalysed by glutamyl-tRNA synthetase: AU252_11085, AU252_19180.
(2) L-Glutamyl-tRNA(Glu) => (S)-4-Amino-5-oxopentanoate. Reaction R04109 (AU252_17905), as in step 1 of module M00846.
(3) (S)-4-Amino-5-oxopentanoate => 5-Aminolevulinate. Reaction R02272 (AU252_17955), as in step 2 of module M00846.
(4) 5-Aminolevulinate => Porphobilinogen. Reaction R00036 (AU252_17945), as in step 3 of module M00846.
(5) Porphobilinogen => Hydroxymethylbilane. Reaction R00084 (AU252_17935), as in step 4 of module M00846.
(6) Hydroxymethylbilane => Uroporphyrinogen III. Reaction R03165 (AU252_17940, AU252_03955), as in step 5 of module M00846.
(7) Uroporphyrinogen III => Coproporphyrinogen III. Uroporphyrinogen III <=> Coproporphyrinogen III + 4 CO2 (R03197, EC 4.1.1.37). Catalysed by uroporphyrinogen decarboxylase: AU252_17910.
(8) Coproporphyrinogen III => Protoporphyrinogen IX. Reaction R03220 or R06895. No gene is listed for this step.
(9) Protoporphyrinogen IX => Protoporphyrin. Protoporphyrinogen IX + 3 Oxygen <=> Protoporphyrin + 3 Hydrogen peroxide (R03222, EC 1.3.3.4). Catalysed by protoporphyrinogen/coproporphyrinogen III oxidase: AU252_17915.
(10) Protoporphyrin => Heme. Protoporphyrin + Fe2+ <=> Heme + 2 H+ (R00310, EC 4.98.1.1). Catalysed by protoporphyrin/coproporphyrin ferrochelatase: AU252_17930.

[Heme biosynthesis, bacteria, glutamyl-tRNA => coproporphyrin III => heme (module M00926, partly present)]
(1) L-Glutamyl-tRNA(Glu) => (S)-4-Amino-5-oxopentanoate. Reaction R04109 (AU252_17905), as in step 1 of module M00846.
(2) (S)-4-Amino-5-oxopentanoate => 5-Aminolevulinate. Reaction R02272 (AU252_17955), as in step 2 of module M00846.
(3) 5-Aminolevulinate => Porphobilinogen. Reaction R00036 (AU252_17945), as in step 3 of module M00846.
(4) Porphobilinogen => Hydroxymethylbilane. Reaction R00084 (AU252_17935), as in step 4 of module M00846.
(5) Hydroxymethylbilane => Uroporphyrinogen III. Reaction R03165 (AU252_17940, AU252_03955), as in step 5 of module M00846.
(6) Uroporphyrinogen III => Coproporphyrinogen III. Reaction R03197 (AU252_17910), as in step 7 of module M00121.
(7) Coproporphyrinogen III => Coproporphyrin III. Coproporphyrinogen III + 3 Oxygen <=> Coproporphyrin III + 3 Hydrogen peroxide (R04178, EC 1.3.3.15). Catalysed by protoporphyrinogen/coproporphyrinogen III oxidase: AU252_17915.
(8) Coproporphyrin III => Fe-coproporphyrin III. Fe-coproporphyrin III + 2 H+ <=> Coproporphyrin III + Fe2+ (R11329, EC 4.99.1.9). Catalysed by protoporphyrin/coproporphyrin ferrochelatase: AU252_17930.
(9) Fe-coproporphyrin III => Heme. Reaction R11522. No gene is listed for this step.

[Further reactions]
  Uroporphyrinogen I => Coproporphyrinogen I. Uroporphyrinogen I <=> Coproporphyrinogen I + 4 CO2 (R04972, EC 4.1.1.37). Catalysed by uroporphyrinogen decarboxylase: AU252_17910.
  Fe2+ => Fe3+. Oxygen + 4 Fe2+ + 4 H+ <=> 4 Fe3+ + 2 H2O (R00078, EC 1.16.3.1). Catalysed by bacterioferritin B: AU252_12110.
  Heme => Heme O. Heme + H2O + trans,trans-Farnesyl diphosphate <=> Heme O + Diphosphate (R07411, EC 2.5.1.141). Catalysed by heme o synthase: AU252_21955.
  Heme O => Heme A. Heme O + H2O + 2 Acceptor <=> Heme A + 2 Reduced acceptor (R07412, EC 1.17.99.9). Catalysed by heme a synthase: AU252_21945.
  Heme => Biliverdin + Fe2+. Heme + 6 Reduced ferredoxin + 3 Oxygen + 6 H+ <=> Biliverdin + Fe2+ + CO + 6 Oxidized ferredoxin + 3 H2O (R11579, EC 1.14.15.20). Catalysed by heme oxygenase (biliverdin-producing, ferredoxin): AU252_20675.

[Modules complete in this genome]
  Siroheme biosynthesis, glutamyl-tRNA => siroheme (M00846)
